A KEGG organism pathway
Organism: Arabidopsis lyrata (lyrate rockcress) (Eukaryotes > Plants > Eudicots > Mustard family)
Projected from a reference pathway through KEGG orthologs, so not all of it need apply to this organism.

[Reactions]
  GDP-L-fucose + [Protein]-L-serine <=> GDP + G13052 (R09295, EC 2.4.1.221). Catalysed by peptide-O-fucosyltransferase: 9330522, 9329005, 9301877.
  UDP-N-acetyl-D-glucosamine + [Protein]-L-serine <=> UDP + G12573 (R09304, EC 2.4.1.255). Catalysed by protein O-GlcNAc transferase: 9320918, 9318405.

[Other genes on the map]
  9320330: peptidyl serine alpha-galactosyltransferase [K20781; EC 2.4.1.-]
  9307640: hydroxyproline O-arabinosyltransferase 3 [K20782; EC 2.4.2.58]
  9308217: hydroxyproline O-arabinosyltransferase 1 [K20782; EC 2.4.2.58]
  9314909: hydroxyproline O-arabinosyltransferase 2 [K20782; EC 2.4.2.58]
  9325071: arabinosyltransferase RRA2 isoform X1 [K20783; EC 2.4.2.-]
  9326393: arabinosyltransferase RRA3 [K20783; EC 2.4.2.-]
  9315627: LOW QUALITY PROTEIN: arabinosyltransferase XEG113 [K20784; EC 2.4.2.-]

The pathway described above: Other types of O-glycan biosynthesis - Arabidopsis lyrata (lyrate rockcress)
KEGG pathway aly00514
Class: Metabolism > Glycan biosynthesis and metabolism

O-linked glycosylation is the attachment of monosaccharides to the hydroxyl groups of amino acids, mostly serine and threonine, and is found in eukaryotes, archaea and bacteria. O-glycans exhibit diverse types of modifications where the innermost monosaccharide is N-acetylgalactosamine (map00512), mannose in mammals (map00515), and others (this map) including N-acetylglucosamine, fucose, glucose, galactose, mannose in yeast and arabinose in plants.
